7,8-dihydroneopterin triphosphate biosynthesis in Lentzea guizhouensis

Class: Cofactor biosynthesis. Proteins placed by automatic annotation (unreviewed entries).

Sub-pathway: 7,8-dihydroneopterin triphosphate from GTP
Step 1 of 1: GTP cyclohydrolase I (EC 3.5.4.16). Genes: folE (BBK82_07930, A0A1B2HE54), folE (BBK82_12560, A0A1B2HGD4)
  GTP + H2O = 7,8-dihydroneopterin 3'-triphosphate + formate + H(+) [RHEA:17473]
